Gut microbiome atlas model msp_1227c: Phosphonate and phosphinate metabolism
Organism: Libanicoccus massiliensis (metagenomic species pangenome msp_1227c)
3 reactions.
The model file names no subsystems; reactions are grouped by the subsystem or pathway that their identifiers have in BiGG, VMH, KEGG or MetaCyc, so a group may be only a fragment of its pathway.

reaction | equation | compartment | EC | gene rule | PMID
rxn00462: Phosphoenolpyruvate 2,3-phosphonomutase | Phosphoenolpyruvate -> H+ + 3-Phosphonopyruvate | cytosol | 5.4.2.9 | - | -
rxn02900: (2-Aminoethyl)phosphonate:pyruvate aminotransferase | Pyruvate + Ciliatine <-> L-Alanine + Phosphonoacetaldehyde | cytosol | 2.6.1.37 | - | -
rxn14043: acetyl-CoA:demethylphosphinothricin N-acetyltransferase | Acetyl-CoA + Demethylphosphinothricin <-> CoA + N-Adpt | cytosol | 2.3.1.-, 2.3.1.183 | - | -